Hydrogen sulfide biosynthesis in Pseudo-nitzschia multistriata

Class: Sulfur metabolism. Proteins placed by automatic annotation (unreviewed entries).

Sub-pathway: sulfite from sulfate
Step 2 of 3: adenylyl-sulfate kinase (EC 2.7.1.25). Genes: PSNMU_V1.4_AUG-EV-PASAV3_0020790 (A0A448YZS9)
  adenosine 5'-phosphosulfate + ATP = 3'-phosphoadenylyl sulfate + ADP + H(+) [RHEA:24152]
